Trehalose biosynthesis in Echinicola soli

Class: Glycan biosynthesis. Proteins placed by automatic annotation (unreviewed entries).

Member: alpha,alpha-trehalose-phosphate synthase (UDP-forming) (EC 2.4.1.15). Genes: FKX85_09630 (A0A514CHI9)
  D-glucose 6-phosphate + UDP-alpha-D-glucose = alpha,alpha-trehalose 6-phosphate + UDP + H(+) [RHEA:18889]
